L-proline degradation into L-glutamate in Pandoraea communis

Class: Amino-acid degradation. Proteins placed by automatic annotation (unreviewed entries).

Sub-pathway: L-glutamate from L-proline
Step 2 of 2: L-glutamate gamma-semialdehyde dehydrogenase (EC 1.2.1.88); proline dehydrogenase (EC 1.5.5.2). Genes: putA (PCO31111_01262, A0A5E4T7P5)
  L-glutamate 5-semialdehyde + NAD(+) + H2O = L-glutamate + NADH + 2 H(+) [RHEA:30235]
  L-proline + a quinone = (S)-1-pyrroline-5-carboxylate + a quinol + H(+) [RHEA:23784]
